Uracil degradation via oxidative pathway in Actinomadura rubrisoli

Class: Pyrimidine metabolism. Proteins placed by automatic annotation (unreviewed entries).

Sub-pathway: malonate and urea from uracil
Step 2 of 3: barbiturase (EC 3.5.2.1). Genes: E1298_45100 (A0A4R4ZS23)
  barbiturate + H2O = 3-oxo-3-ureidopropanoate [RHEA:18653]
